Organism: Nocardiopsis metallicus. Proteins placed by automatic annotation (unreviewed entries).

Member: assimilatory sulfite reductase (ferredoxin) (EC 1.8.7.1). Genes: HNR07_001369 (A0A840W2F2)
  hydrogen sulfide + 6 oxidized [2Fe-2S]-[ferredoxin] + 3 H2O = sulfite + 6 reduced [2Fe-2S]-[ferredoxin] + 7 H(+) [RHEA:23132]

Pathway: nitrate reduction (assimilation) (nitrogen metabolism) in Nocardiopsis metallicus.
